D-alanine biosynthesis in Pseudoalteromonas rubra

Class: Amino-acid biosynthesis. Proteins placed by automatic annotation (unreviewed entries).

Sub-pathway: D-alanine from L-alanine
Step 1 of 1: alanine racemase (EC 5.1.1.1). Genes: alr (TW77_10775, A0A0F4QPK1)
  L-alanine = D-alanine [RHEA:20249]
